FAD biosynthesis in Agromyces tardus

Class: Cofactor biosynthesis. Proteins placed by automatic annotation (unreviewed entries).

Sub-pathway: FAD from FMN
Step 1 of 1: FAD synthase (EC 2.7.7.2); riboflavin kinase (EC 2.7.1.26). Genes: EDM22_18775 (A0A3M7ZX84)
  FMN + ATP + H(+) = FAD + diphosphate [RHEA:17237]
  riboflavin + ATP = FMN + ADP + H(+) [RHEA:14357]
